Spermidine biosynthesis in Pseudomonas floridensis

Class: Amine and polyamine biosynthesis. Proteins placed by automatic annotation (unreviewed entries).

Sub-pathway: spermidine from putrescine
Step 1 of 1: spermidine synthase (EC 2.5.1.16). Genes: speE (BZK31_11290, A0A1X0N6I7)
  S-adenosyl 3-(methylsulfanyl)propylamine + putrescine = S-methyl-5'-thioadenosine + spermidine + H(+) [RHEA:12721]
